Organism: Triticum aestivum
Source: MapMan bin assignment (PLAZA 5.0)

Genes assigned to this bin (3):
- LOC123044151 (transcription elongation factor SPT4 homolog 1)
- LOC123052028 (transcription elongation factor SPT4 homolog 1)
- LOC123187897 (transcription elongation factor SPT4 homolog 1)

MapMan bin: RNA biosynthesis > RNA polymerase II-dependent transcription > transcription elongation > SPT4-SPT5 transcription elongation complex > component SPT4
Identifier: 15.3.5.3.1
Parent bin: RNA biosynthesis > RNA polymerase II-dependent transcription > transcription elongation > SPT4-SPT5 transcription elongation complex
